Organism: Metamycoplasma hominis ATCC 23114, genome GCF_000085865.1 (Mycoplasmota); 1 of 15 orthologous groups of one pathway present.

- AcpP, Acyl carrier protein (COG0236): MHO_RS00910 (WP_020002664.1, 74 aa)
Not found in this genome: AccA (COG0825), AccB (COG0511), AccC (COG0439), AccD (COG0777), FabD (COG0331), FabH (COG0332), FabG (COG1028), FabA (COG0764), FabI (COG0623), FabB (COG0304), PaaJ (COG0183), FadB (COG1250), CaiD (COG1024), CaiA (COG1960)

Pathway or system: Fatty acids biosynthesis.
